# Glycolysis / Gluconeogenesis - Euwallacea fornicatus (polyphagous shot-hole borer)
KEGG pathway efor00010
Organism: Euwallacea fornicatus (polyphagous shot-hole borer) (Eukaryotes > Animals > Insects > Coleoptera)
Derived from the reference map by orthology, which does not show that the pathway is active here.
Only part of this genome's gene assignments is listed here.
Class: Metabolism > Carbohydrate metabolism

[Glycolysis (Embden-Meyerhof pathway), glucose => pyruvate (module M00001, complete in this genome)]
Step 1: alpha-D-Glucose => alpha-D-Glucose 6-phosphate. ATP + alpha-D-Glucose <=> ADP + alpha-D-Glucose 6-phosphate (R01786, EC 2.7.1.1). Catalysed by hexokinase: 136341202.
Step 2: alpha-D-Glucose 6-phosphate <=> D-Fructose 6-phosphate (R13199, EC 5.3.1.9). Catalysed by glucose-6-phosphate isomerase: Pgi (136346234).
Step 3: D-Fructose 6-phosphate => D-Fructose 1,6-bisphosphate. ATP + D-Fructose 6-phosphate <=> ADP + D-Fructose 1,6-bisphosphate (R00756, EC 2.7.1.11). Catalysed by 6-phosphofructokinase 1: Pfk (136346196).
Step 4: D-Fructose 1,6-bisphosphate <=> Glycerone phosphate + D-Glyceraldehyde 3-phosphate (R01068, EC 4.1.2.13). Catalysed by fructose-bisphosphate aldolase, class I: Ald1 (136342718).
Step 5: Glycerone phosphate <=> D-Glyceraldehyde 3-phosphate. D-Glyceraldehyde 3-phosphate <=> Glycerone phosphate (R01015, EC 5.3.1.1). Catalysed by triosephosphate isomerase (TIM): Tpi (136342842).
Step 6: D-Glyceraldehyde 3-phosphate <=> 3-Phospho-D-glyceroyl phosphate. D-Glyceraldehyde 3-phosphate + Orthophosphate + NAD+ <=> 3-Phospho-D-glyceroyl phosphate + NADH + H+ (R01061, EC 1.2.1.12). Catalysed by glyceraldehyde 3-phosphate dehydrogenase (phosphorylating): 136340368.
Step 7: 3-Phospho-D-glyceroyl phosphate <=> 3-Phospho-D-glycerate. ATP + 3-Phospho-D-glycerate <=> ADP + 3-Phospho-D-glyceroyl phosphate (R01512, EC 2.7.2.3). Catalysed by phosphoglycerate kinase: Pgk (136344879).
Step 8: 3-Phospho-D-glycerate <=> 2-Phospho-D-glycerate. 2-Phospho-D-glycerate <=> 3-Phospho-D-glycerate (R01518, EC 5.4.2.11). Catalysed by 2,3-bisphosphoglycerate-dependent phosphoglycerate mutase: 136347110.
Step 9: 2-Phospho-D-glycerate <=> Phosphoenolpyruvate. 2-Phospho-D-glycerate <=> Phosphoenolpyruvate + H2O (R00658, EC 4.2.1.11). Catalysed by enolase 1/2/3: Eno (136343489).
Step 10: Phosphoenolpyruvate => Pyruvate. ATP + Pyruvate <=> ADP + Phosphoenolpyruvate (R00200, EC 2.7.1.40). Catalysed by pyruvate kinase: 136345375.

[Gluconeogenesis, oxaloacetate => fructose-6P (module M00003, complete in this genome)]
Step 1: Oxaloacetate => Phosphoenolpyruvate. GTP + Oxaloacetate <=> GDP + Phosphoenolpyruvate + CO2 (R00431, EC 4.1.1.32). Catalysed by phosphoenolpyruvate carboxykinase (GTP): 136344807. Alternatively: ITP + Oxaloacetate <=> IDP + Phosphoenolpyruvate + CO2 (R00726, EC 4.1.1.32). Catalysed by phosphoenolpyruvate carboxykinase (GTP): 136344807.
Step 2: Phosphoenolpyruvate <=> 2-Phospho-D-glycerate. Reaction R00658 (Eno), as in step 9 of module M00001.
Step 3: 2-Phospho-D-glycerate <=> 3-Phospho-D-glycerate. Reaction R01518 (136347110), as in step 8 of module M00001.
Step 4: 3-Phospho-D-glycerate <=> 3-Phospho-D-glyceroyl phosphate. Reaction R01512 (Pgk), as in step 7 of module M00001.
Step 5: 3-Phospho-D-glyceroyl phosphate <=> D-Glyceraldehyde 3-phosphate. Reaction R01061 (136340368), as in step 6 of module M00001.
Step 6: D-Glyceraldehyde 3-phosphate <=> Glycerone phosphate. Reaction R01015 (Tpi), as in step 5 of module M00001.
Step 7: Glycerone phosphate + D-Glyceraldehyde 3-phosphate <=> D-Fructose 1,6-bisphosphate. Reaction R01068 (Ald1), as in step 4 of module M00001.
Step 8: D-Fructose 1,6-bisphosphate => D-Fructose 6-phosphate. D-Fructose 1,6-bisphosphate + H2O <=> D-Fructose 6-phosphate + Orthophosphate (R00762, EC 3.1.3.11). Catalysed by fructose-1,6-bisphosphatase I: fbp (136339553).

[Pyruvate oxidation, pyruvate => acetyl-CoA (module M00307, complete in this genome)]
Step 1: Pyruvate + Thiamin diphosphate => 2-(alpha-Hydroxyethyl)thiamine diphosphate. Pyruvate + Thiamin diphosphate <=> 2-(alpha-Hydroxyethyl)thiamine diphosphate + CO2 (R00014, EC 1.2.4.1). Catalysed by pyruvate dehydrogenase E1 component subunit alpha: 136346099; pyruvate dehydrogenase E1 component subunit beta: Pdhb (136345690).
Step 2: 2-(alpha-Hydroxyethyl)thiamine diphosphate + Enzyme N6-(lipoyl)lysine <=> [Dihydrolipoyllysine-residue acetyltransferase] S-acetyldihydrolipoyllysine + Thiamin diphosphate (R03270, EC 1.2.4.1). Catalysed by pyruvate dehydrogenase E1 component subunit alpha: 136346099; pyruvate dehydrogenase E1 component subunit beta: Pdhb.
Step 3: [Dihydrolipoyllysine-residue acetyltransferase] S-acetyldihydrolipoyllysine <=> Acetyl-CoA + Enzyme N6-(dihydrolipoyl)lysine. Acetyl-CoA + Enzyme N6-(dihydrolipoyl)lysine <=> CoA + [Dihydrolipoyllysine-residue acetyltransferase] S-acetyldihydrolipoyllysine (R02569, EC 2.3.1.12). Catalysed by pyruvate dehydrogenase E2 component (dihydrolipoyllysine-residue acetyltransferase): muc (136340226).
Alternative to steps 1-3: Pyruvate => Acetyl-CoA. Pyruvate + CoA + NAD+ <=> Acetyl-CoA + CO2 + NADH + H+ (R00209, EC 1.2.1.104). Catalysed by pyruvate dehydrogenase E1 component subunit alpha: 136346099; pyruvate dehydrogenase E1 component subunit beta: Pdhb; dihydrolipoyl dehydrogenase: 136347260; pyruvate dehydrogenase E2 component (dihydrolipoyllysine-residue acetyltransferase): muc.
Step 4: Enzyme N6-(dihydrolipoyl)lysine <=> Enzyme N6-(lipoyl)lysine. Enzyme N6-(dihydrolipoyl)lysine + NAD+ <=> Enzyme N6-(lipoyl)lysine + NADH + H+ (R07618, EC 1.8.1.4). Catalysed by dihydrolipoyl dehydrogenase: 136347260.

[Further reactions]
beta-D-Glucose => beta-D-Glucose 6-phosphate. ATP + beta-D-Glucose <=> ADP + beta-D-Glucose 6-phosphate (R01600, EC 2.7.1.1). Catalysed by hexokinase: 136341202.
alpha-D-Glucose 6-phosphate <=> beta-D-Glucose 6-phosphate (R02739, EC 5.1.3.15, 5.3.1.9). Catalysed by glucose-6-phosphate 1-epimerase: 136350622; glucose-6-phosphate isomerase: Pgi.
alpha-D-Glucose 6-phosphate <=> beta-D-Fructose 6-phosphate (R02740, EC 5.3.1.9). Catalysed by glucose-6-phosphate isomerase: Pgi.
2,3-Bisphospho-D-glycerate => 2-Phospho-D-glycerate. 2,3-Bisphospho-D-glycerate + H2O <=> 2-Phospho-D-glycerate + Orthophosphate (R09532, EC 3.1.3.80). Catalysed by multiple inositol-polyphosphate phosphatase / 2,3-bisphosphoglycerate 3-phosphatase: Mipp2 (136338733), Mipp1 (136340393).
Acetate => Acetyl-CoA. ATP + Acetate + CoA <=> AMP + Diphosphate + Acetyl-CoA (R00235, EC 6.2.1.1). Catalysed by acetyl-CoA synthetase: AcCoAS (136339505).
Acetaldehyde <=> Acetate. Acetaldehyde + NAD+ + H2O <=> Acetate + NADH + H+ (R00710, EC 1.2.1.3). Catalysed by aldehyde dehydrogenase (NAD+): 136340157, 136345266; aldehyde dehydrogenase family 7 member A1: Aldh7A1 (136349048).
Acetaldehyde <=> Acetate. Acetaldehyde + NADP+ + H2O <=> Acetate + NADPH + H+ (R00711, EC 1.2.1.5). Catalysed by aldehyde dehydrogenase (NAD(P)+): 136347218.
(S)-Lactate <=> Pyruvate. (S)-Lactate + NAD+ <=> Pyruvate + NADH + H+ (R00703, EC 1.1.1.27). Catalysed by L-lactate dehydrogenase: Ldh (136341225).
Ethanol <=> Acetaldehyde. Ethanol + NAD+ <=> Acetaldehyde + NADH + H+ (R00754, EC 1.1.1.1). Catalysed by S-(hydroxymethyl)glutathione dehydrogenase / alcohol dehydrogenase: Fdh (136345350).
D-Glucose 1-phosphate <=> alpha-D-Glucose 6-phosphate (R00959, EC 5.4.2.2). Catalysed by phosphoglucomutase: Pgm1 (136347512); phosphoglucomutase / phosphopentomutase: Pgm2a (136343258).

[Modules complete in this genome]
Glycolysis, core module involving three-carbon compounds (M00002)
Gluconeogenesis, oxaloacetate => fructose-6P (M00003)
Glycolysis (Embden-Meyerhof pathway), glucose => pyruvate (M00001)
Pyruvate oxidation, pyruvate => acetyl-CoA (M00307)
